AGORA2 Staphylococcus vitulinus F1028: Fatty acid oxidation
Organism: Staphylococcus vitulinus F1028
8 reactions and 7 genes.

1. acetyl-CoA C-acyltransferase (butanoyl-CoA) (r), EC 2.3.1.16
   Acetyl-CoA + Butanoyl-CoA <=> 3-Oxohexanoyl-CoA + Coenzyme A  (cytosol)
   Genes: (g.25042.CDS.100 or g.25042.CDS.1563 or g.25042.CDS.2157) or (g.25042.CDS.2157 or g.25042.CDS.100)
   MetaNetX MNXR343

2. acetyl-CoA C-acyltransferase (hexanoyl-CoA) (r), EC 2.3.1.16
   Acetyl-CoA + Hexanoyl-CoA (n-C6:0CoA) <=> 3-Oxooctanoyl-CoA + Coenzyme A  (cytosol)
   Genes: g.25042.CDS.1563 or g.25042.CDS.2157 or g.25042.CDS.100
   MetaNetX MNXR344

3. acetyl-CoA C-acyltransferase (octanoyl-CoA) (r), EC 2.3.1.16
   Acetyl-CoA + Octanoyl-CoA (n-C8:0CoA) <=> 3-Oxodecanoyl-CoA + Coenzyme A  (cytosol)
   Genes: g.25042.CDS.1563 or g.25042.CDS.2157 or g.25042.CDS.100
   MetaNetX MNXR345

4. acetyl-CoA C-acyltransferase (decanoyl-CoA) (r), EC 2.3.1.16
   Acetyl-CoA + Decanoyl-CoA (n-C10:0CoA) <=> 3-Oxododecanoyl-CoA + Coenzyme A  (cytosol)
   Genes: g.25042.CDS.2157 or g.25042.CDS.1563 or g.25042.CDS.100
   MetaNetX MNXR346

5. acetyl-CoA C-acyltransferase (dodecanoyl-CoA) (r), EC 2.3.1.16
   Acetyl-CoA + Dodecanoyl-CoA (n-C12:0CoA) <=> 3-Oxotetradecanoyl-CoA + Coenzyme A  (cytosol)
   Genes: g.25042.CDS.1563 or g.25042.CDS.2157 or g.25042.CDS.100
   MetaNetX MNXR347

6. acetyl-CoA C-acyltransferase (tetradecanoyl-CoA) (r), EC 2.3.1.16
   Acetyl-CoA + Tetradecanoyl-CoA (n-C14:0CoA) <=> 3-oxopalmitoyl-CoA(4-) + Coenzyme A  (cytosol)
   Genes: g.25042.CDS.1563 or g.25042.CDS.2157 or g.25042.CDS.100
   MetaNetX MNXR348

7. Acetyl Coenzyme A Acp Transacylase, EC 2.3.1.38
   acyl carrier protein + Acetyl-CoA <=> Acetyl-ACP + Coenzyme A  (cytosol)
   Genes: g.25042.CDS.1648 and (g.25042.CDS.2156 or g.25042.CDS.1020)
   MetaNetX MNXR35617

8. Malonyl Coenzyme A-Acp Transacylase, EC 2.3.1.85
   acyl carrier protein + Malonyl-CoA <=> Coenzyme A + Malonyl-[acyl-carrier protein]  (cytosol)
   Genes: g.25042.CDS.899
   MetaNetX MNXR35619

Genes: g.25042.CDS.100, g.25042.CDS.1563, g.25042.CDS.2157, g.25042.CDS.1648, g.25042.CDS.2156, g.25042.CDS.1020, g.25042.CDS.899